Nitrogen metabolism - Teredinibacter turnerae
KEGG pathway ttu00910
Organism: Teredinibacter turnerae (Prokaryotes > Bacteria > other Gammaproteobacteria > Teredinibacter)
Projected from a reference pathway through KEGG orthologs, so not all of it need apply to this organism.
Class: Metabolism > Energy metabolism

[Assimilatory nitrate reduction, nitrate => ammonia (module M00531, partly present)]
1) Nitrate <=> Nitrite. Nitrite + Acceptor + H2O <=> Nitrate + Reduced acceptor (R00798, EC 1.7.99.-). Catalysed by assimilatory nitrate reductase catalytic subunit: TERTU_4691.
2) Nitrite => Ammonia. Ammonia + 3 NAD+ + 2 H2O <=> Nitrite + 3 NADH + 3 H+ (R00787, EC 1.7.1.15, 1.7.1.4). Catalysed by nitrite reductase (NADH) large subunit: nirB (TERTU_2948); nitrite reductase (NADH) small subunit: nirD (TERTU_2947); nitrite reductase [NAD(P)H] large subunit: TERTU_4690. Alternatively: Ammonia + 3 NADP+ + 2 H2O <=> Nitrite + 3 NADPH + 3 H+ (R00789, EC 1.7.1.4). Catalysed by nitrite reductase [NAD(P)H] large subunit: TERTU_4690.

[Further reactions]
* Nitrogen => Ammonia. 16 ATP + Nitrogen + 8 Reduced ferredoxin + 8 H+ + 16 H2O <=> 16 Orthophosphate + 16 ADP + 8 Oxidized ferredoxin + 2 Ammonia + Hydrogen (R05185, EC 1.18.6.1). Catalysed by nitrogenase molybdenum-iron protein alpha chain: nifD (TERTU_1538); nitrogenase iron protein NifH: nifH (TERTU_1537); nitrogenase molybdenum-iron protein beta chain: nifK (TERTU_1539).
* Ammonia => L-Glutamine. ATP + L-Glutamate + Ammonia <=> ADP + Orthophosphate + L-Glutamine (R00253, EC 6.3.1.2). Catalysed by glutamine synthetase: glnA (TERTU_4421).
* L-Glutamate <=> Ammonia. L-Glutamate + NAD+ + H2O <=> 2-Oxoglutarate + Ammonia + NADH + H+ (R00243, EC 1.4.1.2). Catalysed by glutamate dehydrogenase: TERTU_2429.
* L-Glutamate <=> Ammonia. L-Glutamate + NADP+ + H2O <=> 2-Oxoglutarate + Ammonia + NADPH + H+ (R00248, EC 1.4.1.13). Catalysed by glutamate synthase (NADPH) large chain: TERTU_3576, TERTU_0759; glutamate synthase (NADPH) small chain: TERTU_3575, TERTU_0760.
* L-Glutamine => L-Glutamate. 2 L-Glutamate + NADP+ <=> L-Glutamine + 2-Oxoglutarate + NADPH + H+ (R00114, EC 1.4.1.13). Catalysed by glutamate synthase (NADPH) large chain: TERTU_3576, TERTU_0759; glutamate synthase (NADPH) small chain: TERTU_3575, TERTU_0760.
* CO2 => HCO3-. HCO3- + H+ <=> CO2 + H2O (R10092, EC 4.2.1.1). Catalysed by carbonic anhydrase: TERTU_0156, TERTU_2967.
* HCO3- + Cyanate => Carbamate. Cyanate + H+ + HCO3- <=> CO2 + Carbamate (R03546, EC 4.2.1.104). Catalysed by cyanate lyase: cynS (TERTU_4160).
* Formamide => Ammonia + Formate. Formamide + H2O <=> Formate + Ammonia (R00524, EC 3.5.1.49). Catalysed by formamidase: TERTU_4262.
* Nitrile => Ammonia. Nitrile + 2 H2O <=> Carboxylate + Ammonia (R00540, EC 3.5.5.1). Catalysed by nitrilase: TERTU_4234.

[Other genes on the map]
* TERTU_2918: nitrate/nitrite transporter/facilitator [K02575]
* TERTU_1090: histidine kinase [K15576]
* TERTU_1088: nitrate transporter, permease protein [K15577]
* TERTU_1087: regulatory protein, AsnC/Lrp [K15578; EC 7.3.2.4]

[Modules complete in this genome]
* Nitrogen fixation, nitrogen => ammonia (M00175)
